Lipid IV(A) biosynthesis in Planktosalinus lacus

Class: Glycolipid biosynthesis. Proteins placed by automatic annotation (unreviewed entries).

Sub-pathway: lipid IV(A) from (3R)-3-hydroxytetradecanoyl-[acyl-carrier-protein] and UDP-N-acetyl-alpha-D-glucosamine
Step 2 of 6: UDP-3-O-acyl-N-acetylglucosamine deacetylase (EC 3.5.1.108); 3-hydroxyacyl-[acyl-carrier-protein] dehydratase (EC 4.2.1.59). Genes: fabZ (GCM10011312_17550, A0A8J2V9X7)
  a UDP-3-O-[(3R)-3-hydroxyacyl]-N-acetyl-alpha-D-glucosamine + H2O = a UDP-3-O-[(3R)-3-hydroxyacyl]-alpha-D-glucosamine + acetate [RHEA:67816]
  a (3R)-hydroxyacyl-[ACP] = a (2E)-enoyl-[ACP] + H2O [RHEA:13097]
Step 6 of 6: tetraacyldisaccharide 4'-kinase (EC 2.7.1.130). Genes: lpxK (GCM10011312_09460, A0A8J2Y8P5)
  a lipid A disaccharide + ATP = a lipid IVA + ADP + H(+) [RHEA:67840]
